Gut microbiome atlas model msp_1846: Vitamin B6 metabolism
Organism: unclassified Faecalibacterium (metagenomic species pangenome msp_1846)
5 reactions.
The model file names no subsystems; reactions are grouped by the subsystem or pathway that their identifiers have in BiGG, VMH, KEGG or MetaCyc, so a group may be only a fragment of its pathway.

- ATP + Pyridoxal -> ADP + Pyridoxal phosphate in the cytosol. ATP:pyridoxal 5'-phosphotransferase (EC 2.7.1.35), no gene assigned.
- ATP + Pyridoxol -> ADP + Pyridoxine phosphate in the cytosol. ATP:pyridoxal 5'-phosphotransferase (EC 2.7.1.35), no gene assigned.
- ATP + PM -> ADP + Pyridoxamine phosphate in the cytosol. ATP:pyridoxal 5'-phosphotransferase (EC 2.7.1.35), no gene assigned.
- 2-Oxoglutarate + 4-(Phosphonooxy)-threonine <-> L-Glutamate + 2-Oxo-3-hydroxy-4-phosphobutanoate in the cytosol. O-Phospho-4-hydroxy-L-threonine:2-oxoglutarate aminotransferase (EC 2.6.1.52), no gene assigned.
- H2O + 4-(Phosphonooxy)-threonine -> Phosphate + H+ + 4-Hydroxy-L-threonine in the cytosol. O-Phospho-4-hydroxy-L-threonine phospho-lyase (adding water) (EC 4.2.3.1), no gene assigned.